Organism: Mus musculus
Source: Rat Genome Database disease ontology annotations
Evidence codes: ISO sequence orthology

Genes annotated directly (3):
- mt-Te (tRNA glutamic acid, mitochondrial): ISO from ClinVar PMID:12393175
- mt-Tk (tRNA lysine, mitochondrial): ISO from ClinVar PMID:12504210
- mt-Tl1 (tRNA leucine 1, mitochondrial): ISO from ClinVar PMID:10799437; ISO from CTD PMID:17018649

Disease: Noninsulin-Dependent Diabetes Mellitus with Deafness
Identifier: DOID:9007177
Synonyms: Ballinger-Wallace syndrome; diabetes mellitus type 2, with deafness; diabetes mellitus type II, with deafness; Maternally inherited diabetes and deafness; Maternally Transmitted Diabetes-Deafness Syndrome; MIDD
Parent terms: is a mitochondrial metabolism disease; is a Deafness; is a type 2 diabetes mellitus
